Organism: Vreelandella populi. Proteins placed by automatic annotation (unreviewed entries).

Sub-pathway: L-alanine and anthranilate from L-kynurenine
Step 1 of 1: kynureninase (EC 3.7.1.3). Genes: kynU (ELY37_12915, A0A433LAG6)
  3-hydroxy-L-kynurenine + H2O = 3-hydroxyanthranilate + L-alanine + H(+) [RHEA:25143]
  L-kynurenine + H2O = anthranilate + L-alanine + H(+) [RHEA:16813]

Pathway: L-kynurenine degradation (amino-acid degradation) in Vreelandella populi.
